Glycine, serine and threonine metabolism in Methylophaga aminisulfidivorans MP
Subsystem of EMBL GEMs Methylophaga aminisulfidivorans MP, a genome-scale metabolic model of Methylophaga aminisulfidivorans MP. It holds 3 reactions and 1 gene.
The model file names no subsystems; reactions are grouped by the subsystem or pathway that their identifiers have in BiGG, VMH, KEGG or MetaCyc, so a group may be only a fragment of its pathway.

- Glycine + H+ + Lipoylprotein => CO2 + S Aminomethyldihydrolipoylprotein in the cytosol. Glycine-cleavage complex (EC 1.4.4.2), no gene assigned.
- Nicotinamide adenine dinucleotide + Dihydrolipoyl carrier protein LarG => H+ + Nicotinamide adenine dinucleotide - reduced + Lipoyl carrier protein LarG in the cytosol. Dihydrolipoamide dehydrogenase, no gene assigned.
- L-Serine => H+ + Pyruvate + Ammonia in the cytosol. SER AL (EC 4.3.1.19), encoded by WP_007146669.1.